Urea degradation in Fulvimarina pelagi HTCC2506

Class: Nitrogen metabolism. Proteins placed by automatic annotation (unreviewed entries).

Sub-pathway: CO(2) and NH(3) from urea (urease route)
Step 1 of 1: urease (EC 3.5.1.5). Genes: ureB (FP2506_04696, Q0FZU3), ureA (FP2506_02879, Q0G0F7), ureC (FP2506_15364, Q0G3K7)
  urea + 2 H2O + H(+) = hydrogencarbonate + 2 NH4(+) [RHEA:20557]
